Achromobacter veterisilvae AB1
==============================

Carbohydrate-active enzymes of this genome, by CAZy family (locus or protein name [GenBank protein]).
Taxonomy ID: 2069367
Lineage: cellular organisms; Bacteria; Pseudomonadati; Pseudomonadota; Betaproteobacteria; Burkholderiales; Alcaligenaceae; Achromobacter
Glycoside Hydrolases (GH) in 28 proteins; GlycosylTransferases (GT) in 44 proteins; Carbohydrate Esterases (CE) in 2 proteins; Carbohydrate-Binding Modules (CBM) in 7 proteins

GH3
  WHX56_24645 (NagZ) [WXR72806.1]
GH13
  WHX56_19815 [WXR76925.1]
  WHX56_19820 (TreS) [WXR71888.1]
  WHX56_19845 (TreY) [WXR71893.1]
GH15
  WHX56_20940 [WXR72101.1]
GH23
  WHX56_07785 [WXR75397.1]
  WHX56_19660 [WXR71858.1]
  WHX56_03405 [WXR74557.1]
  WHX56_28140 [WXR73456.1]
GH23+CBM50+CBM50
  WHX56_08575 [WXR75550.1]
GH25
  WHX56_25545 [WXR72973.1]
  WHX56_25550 [WXR72974.1]
GH31
  WHX56_09165 [WXR75653.1]
GH73
  WHX56_17840 (FlgJ) [WXR71512.1]
GH77
  WHX56_19840 (MalQ) [WXR71892.1]
GH102
  WHX56_06670 [WXR75180.1]
GH103
  WHX56_12660 [WXR76310.1]
  WHX56_12875 (MltB) [WXR76350.1]
  WHX56_24190 [WXR72719.1]
GH104
  WHX56_14240 [WXR76605.1]
GHnc
  WHX56_22065 [WXR72319.1]
  WHX56_24945 [WXR72863.1]
  WHX56_03020 [WXR74481.1]
  WHX56_18240 (MltG) [WXR71589.1]
GT2
  WHX56_14615 [WXR76675.1]
  WHX56_09790 [WXR75770.1]
  WHX56_21590 [WXR72230.1]
  WHX56_16035 [WXR71173.1]
  WHX56_08650 [WXR75564.1]
  WHX56_20300 [WXR71980.1]
  WHX56_25330 [WXR72934.1]
  WHX56_15935 (PgaC) [WXR71153.1]
  WHX56_25315 [WXR72931.1]
GT4
  WHX56_03485 [WXR76801.1]
  WHX56_30430 [WXR73889.1]
  WHX56_03790 [WXR74629.1]
  WHX56_30420 [WXR73887.1]
  WHX56_03755 [WXR74622.1]
  WHX56_25340 [WXR72936.1]
  WHX56_14630 [WXR76678.1]
  WHX56_03740 [WXR74620.1]
  WHX56_14620 [WXR76676.1]
  WHX56_30415 [WXR73886.1]
  WHX56_25325 [WXR72933.1]
  WHX56_05955 [WXR75043.1]
  WHX56_30410 [WXR73885.1]
  WHX56_20280 [WXR71976.1]
  WHX56_14605 [WXR76673.1]
  WHX56_06285 [WXR75108.1]
  WHX56_03775 [WXR74626.1]
  WHX56_27275 [WXR73292.1]
GT5
  WHX56_19810 (GlgA) [WXR71887.1]
GT9
  WHX56_03720 (WaaC) [WXR74616.1]
  WHX56_14645 [WXR76681.1]
GT19
  WHX56_18135 (LpxB) [WXR71569.1]
GT28
  WHX56_09035 (MurG) [WXR75628.1]
GT30
  WHX56_03715 [WXR74615.1]
GT51
  WHX56_23585 (PbpC) [WXR72603.1]
  WHX56_15915 [WXR71149.1]
  WHX56_07930 (MtgA) [WXR75425.1]
  WHX56_04085 [WXR74688.1]
GT73
  WHX56_06280 [WXR75107.1]
  WHX56_14785 [WXR76702.1]
GT104
  WHX56_25045 (EarP) [WXR72881.1]
GT107+GT107
  WHX56_20265 [WXR71974.1]
GT119
  WHX56_09030 (FtsW) [WXR75627.1]
  WHX56_03085 (RodA) [WXR74494.1]
GT121
  WHX56_10395 [WXR75883.1]
CE4+GH153
  WHX56_15940 (PgaB) [WXR71154.1]
CE11
  WHX56_09065 (LpxC) [WXR75634.1]
CBM48+GH13
  WHX56_19835 (TreZ) [WXR71891.1]
  WHX56_19825 (GlgB) [WXR71889.1]
  WHX56_19830 (GlgX) [WXR71890.1]
CBM50
  WHX56_28790 [WXR77003.1]
  WHX56_20720 [WXR72059.1]
  WHX56_00835 (LysM) [WXR74057.1]